L-threonine biosynthesis in Arcticibacterium luteifluviistationis

Class: Amino-acid biosynthesis. Proteins placed by automatic annotation (unreviewed entries).

Sub-pathway: L-threonine from L-aspartate
Step 1 of 5: aspartate kinase (EC 2.7.2.4). Genes: DJ013_16725 (A0A2Z4GF94)
  L-aspartate + ATP = 4-phospho-L-aspartate + ADP [RHEA:23776]
Step 1 of 5: aspartate kinase (EC 2.7.2.4); homoserine dehydrogenase (EC 1.1.1.3). Genes: DJ013_08560 (A0A2Z4GAW4)
  L-aspartate + ATP = 4-phospho-L-aspartate + ADP [RHEA:23776]
  L-homoserine + NAD(+) = L-aspartate 4-semialdehyde + NADH + H(+) [RHEA:15757]
  L-homoserine + NADP(+) = L-aspartate 4-semialdehyde + NADPH + H(+) [RHEA:15761]
Step 2 of 5: aspartate-semialdehyde dehydrogenase (EC 1.2.1.11). Genes: asd (DJ013_16750, A0A2Z4GEH6)
  L-aspartate 4-semialdehyde + phosphate + NADP(+) = 4-phospho-L-aspartate + NADPH + H(+) [RHEA:24284]
Step 4 of 5: homoserine kinase (EC 2.7.1.39). Genes: thrB (DJ013_08565, A0A2Z4GAD2)
  L-homoserine + ATP = O-phospho-L-homoserine + ADP + H(+) [RHEA:13985]
Step 5 of 5: threonine synthase (EC 4.2.3.1). Genes: DJ013_10690 (A0A2Z4GC08)
  O-phospho-L-homoserine + H2O = L-threonine + phosphate [RHEA:10840]
